S-adenosyl-L-methionine biosynthesis in Methylophaga frappieri

Class: Amino-acid biosynthesis. Proteins placed by automatic annotation (unreviewed entries).

Sub-pathway: S-adenosyl-L-methionine from L-methionine
Step 1 of 1: methionine adenosyltransferase (EC 2.5.1.6). Genes: metK (Q7C_1692, I1YIU6)
  L-methionine + ATP + H2O = S-adenosyl-L-methionine + phosphate + diphosphate [RHEA:21080]
